A KEGG organism pathway
Organism: Ruania alkalisoli (Prokaryotes > Bacteria > Actinomycetota > Ruania)
Derived from the reference map by orthology, which does not show that the pathway is active here.

Reactions:
- Cyclohexane-1-carboxylate => trans-4-Hydroxycyclohexanecarboxylate. Cyclohexane-1-carboxylate + 2 Reduced ferredoxin + Oxygen + 2 H+ <=> trans-4-Hydroxycyclohexanecarboxylate + 2 Oxidized ferredoxin + H2O (R13327, EC 1.14.15.40). Catalysed by 3-phenylpropionate/trans-cinnamate dioxygenase ferredoxin reductase component: IM660_03520, IM660_05400.
- Catechol => 2-Hydroxymuconate semialdehyde. Catechol + Oxygen <=> 2-Hydroxymuconate semialdehyde (R00816, EC 1.13.11.2). Catalysed by catechol 2,3-dioxygenase: IM660_17525.
- 3-Oxoadipyl-CoA => Succinyl-CoA + Acetyl-CoA. Succinyl-CoA + Acetyl-CoA <=> CoA + 3-Oxoadipyl-CoA (R00829, EC 2.3.1.16). Catalysed by acetyl-CoA acyltransferase: IM660_10165.
- Parapyruvate => Pyruvate. Parapyruvate <=> 2 Pyruvate (R00008, EC 4.1.3.17). Catalysed by 4-hydroxy-4-methyl-2-oxoglutarate aldolase: IM660_00485, IM660_05955.
- 3-Oxopimeloyl-CoA => Glutaryl-CoA. 3-Oxopimeloyl-CoA + CoA <=> Glutaryl-CoA + Acetyl-CoA (R05586, EC 2.3.1.16). Catalysed by acetyl-CoA acyltransferase: IM660_10165.
- (S)-3-Hydroxybutanoyl-CoA => Acetoacetyl-CoA. (S)-3-Hydroxybutanoyl-CoA + NADP+ <=> Acetoacetyl-CoA + NADPH + H+ (R01976, EC 1.1.1.157). Catalysed by 3-hydroxybutyryl-CoA dehydrogenase: IM660_00295.
- Acetoacetyl-CoA => Acetyl-CoA. 2 Acetyl-CoA <=> CoA + Acetoacetyl-CoA (R00238, EC 2.3.1.16, 2.3.1.9). Catalysed by acetyl-CoA C-acetyltransferase: IM660_16760, IM660_17650; acetyl-CoA acyltransferase: IM660_10165.
- 4-Carboxy-4-hydroxy-2-oxoadipate <=> Oxaloacetate + Pyruvate (R00350, EC 4.1.3.17). Catalysed by 4-hydroxy-4-methyl-2-oxoglutarate aldolase: IM660_00485, IM660_05955.
- 3-Sulfocatechol => 2-Hydroxymuconate. 3-Sulfocatechol + Oxygen + H2O <=> 2-Hydroxymuconate + Sulfite (R07795, EC 1.13.11.2). Catalysed by catechol 2,3-dioxygenase: IM660_17525.

Name of this pathway: Benzoate degradation - Ruania alkalisoli
KEGG pathway halt00362
Class: Metabolism > Xenobiotics biodegradation and metabolism
